# Fatty acid degradation - Rathayibacter oskolensis
KEGG pathway roe00071
Organism: Rathayibacter oskolensis (Prokaryotes > Bacteria > Actinomycetota > Rathayibacter)
The steps and any description are KEGG's general ones. This genome's genes are matched to them by orthology.
Class: Metabolism > Lipid metabolism

[Reactions]
  3-Oxohexanoyl-CoA <=> Butanoyl-CoA + Acetyl-CoA. Acetyl-CoA + Butanoyl-CoA <=> CoA + 3-Oxohexanoyl-CoA (R01177, EC 2.3.1.9). Catalysed by acetyl-CoA C-acetyltransferase: Q0F99_01625.
  Acetoacetyl-CoA <=> Acetyl-CoA. 2 Acetyl-CoA <=> CoA + Acetoacetyl-CoA (R00238, EC 2.3.1.9). Catalysed by acetyl-CoA C-acetyltransferase: Q0F99_01625.
  Hexadecanoic acid <=> Palmitoyl-CoA. ATP + Hexadecanoic acid + CoA <=> AMP + Palmitoyl-CoA + Diphosphate (R01280, EC 6.2.1.3). Catalysed by long-chain-fatty-acid---CoA ligase: Q0F99_02420.
  Primary alcohol <=> Aldehyde. Primary alcohol + NAD+ <=> Aldehyde + NADH + H+ (R00623, EC 1.1.1.1). Catalysed by alcohol dehydrogenase, propanol-preferring: Q0F99_06430.

[Modules complete in this genome]
  beta-Oxidation, acyl-CoA synthesis (M00086)
